Ligand: JAML
Organism: Canis lupus familiaris

Receptors in cell-cell communication lists:
1. CXADR: listed by ConnectomeDB2025; inferred from the human pair; PMID 15800062